A KEGG organism pathway
Organism: Bathycoccus prasinos (Eukaryotes > Plants > Green algae > Mamiellophyceae)
Derived from the reference map by orthology, which does not show that the pathway is active here.

## Reaction sequence 1
1) UDP-glucose => UDP-glucuronate. UDP-glucose + H2O + 2 NAD+ <=> UDP-glucuronate + 2 NADH + 2 H+ (R00286, EC 1.1.1.22). Catalysed by UDPglucose 6-dehydrogenase: Bathy17g01700.
2) UDP-glucuronate <=> UDP-D-galacturonate (R01385, EC 5.1.3.6). Catalysed by UDP-glucuronate 4-epimerase: Bathy06g00370, Bathy09g01180.

## Reaction sequence 2 (genes listed for only part of it)
1) D-Fructose 6-phosphate => D-Mannose 6-phosphate. D-Mannose 6-phosphate <=> D-Fructose 6-phosphate (R00772, EC 5.3.1.8). Catalysed by mannose-6-phosphate isomerase: Bathy02g00270.
2) D-Mannose 6-phosphate <=> D-Mannose 1-phosphate (R01818, EC 5.4.2.8). Catalysed by phosphomannomutase: Bathy01g01430.
3) D-Mannose 1-phosphate => GDP-mannose. Reaction R00885. No gene is listed for this step.
4) GDP-mannose <=> GDP-L-galactose (R00889, EC 5.1.3.18). Catalysed by GDP-D-mannose 3', 5'-epimerase: Bathy09g00960.
5) GDP-L-galactose => beta-L-Galactose 1-phosphate. GDP-L-galactose + D-Mannose 1-phosphate <=> beta-L-Galactose 1-phosphate + GDP-mannose (R07678, EC 2.7.7.69). Catalysed by GDP-L-galactose phosphorylase: Bathy16g00370.
6) beta-L-Galactose 1-phosphate => L-Galactose. beta-L-Galactose 1-phosphate + H2O <=> L-Galactose + Orthophosphate (R07674, EC 3.1.3.93). Catalysed by inositol-phosphate phosphatase / L-galactose 1-phosphate phosphatase: Bathy03g05420; inositol-phosphate phosphatase / L-galactose 1-phosphate phosphatase / histidinol-phosphatase: Bathy03g03320.
7) L-Galactose => L-Galactono-1,4-lactone. Reaction R07675. No gene is listed for this step.
8) L-Galactono-1,4-lactone => Ascorbate. L-Galactono-1,4-lactone + 2 Ferricytochrome c <=> Ascorbate + 2 Ferrocytochrome c + 2 H+ (R00640, EC 1.3.2.3). Catalysed by L-galactono-1,4-lactone dehydrogenase: Bathy06g04900.

## Further reactions
D-Glucuronate <=> L-Gulonate. L-Gulonate + NADP+ <=> D-Glucuronate + NADPH + H+ (R01481, EC 1.1.1.2). Catalysed by alcohol dehydrogenase (NADP+): Bathy01g00460, Bathy01g06750, Bathy06g04860, Bathy11g02060.
D-Glucuronate 1-phosphate => UDP-glucuronate. UTP + D-Glucuronate 1-phosphate <=> Diphosphate + UDP-glucuronate (R01381, EC 2.7.7.64). Catalysed by UDP-sugar pyrophosphorylase: Bathy17g01210.
D-Glucuronolactone <=> D-Glucarate. D-Glucuronolactone + NAD+ + 2 H2O <=> D-Glucarate + NADH + H+ (R02957, EC 1.2.1.3). Catalysed by aldehyde dehydrogenase (NAD+): Bathy01g03690, Bathy02g04820.
2,5-Dioxopentanoate <=> 2-Oxoglutarate. 2,5-Dioxopentanoate + NADP+ + H2O <=> 2-Oxoglutarate + NADPH + H+ (R00264, EC 1.2.1.3). Catalysed by aldehyde dehydrogenase (NAD+): Bathy01g03690, Bathy02g04820.
Monodehydroascorbate => Ascorbate. NAD+ + 2 Ascorbate <=> NADH + 2 Monodehydroascorbate + H+ (R00095, EC 1.6.5.4). Catalysed by monodehydroascorbate reductase (NADH): Bathy03g00920.
Ascorbate => Dehydroascorbate. Ascorbate + 2 Ferricytochrome c <=> Dehydroascorbate + 2 Ferrocytochrome c + 2 H+ (R07679, EC 1.3.2.3). Catalysed by L-galactono-1,4-lactone dehydrogenase: Bathy06g04900.
Ascorbate => Monodehydroascorbate. 2 Ascorbate + Hydrogen peroxide <=> 2 Monodehydroascorbate + 2 H2O (R09540, EC 1.11.1.11). Catalysed by L-ascorbate peroxidase: Bathy04g00180.
GDP-mannose <=> GDP-L-gulose (R07672, EC 5.1.3.18). Catalysed by GDP-D-mannose 3', 5'-epimerase: Bathy09g00960.
GDP-L-gulose <=> GDP-L-galactose (R07673, EC 5.1.3.-). Catalysed by GDP-D-mannose 3', 5'-epimerase: Bathy09g00960.

The pathway described above: Ascorbate and aldarate metabolism - Bathycoccus prasinos
KEGG pathway bpg00053
Class: Metabolism > Carbohydrate metabolism

## Modules complete in this genome
UDP-GlcA/GalA biosynthesis, UDP-Glc => UDP-GlcA => UDP-GalA (M00999)
